# External stimuli response > salinity > SOS (Salt Overly Sensitive) signalling pathway > SOS3-SOS2 signalling > calcium-dependent regulatory protein (SCaBP8/CBL10)

Organism: Miscanthus sinensis
Source: MapMan bin assignment (PLAZA 5.0)

Genes assigned to this bin (1):
- Misin06G171100

Identifier: 26.6.1.1.3
Parent bin: External stimuli response > salinity > SOS (Salt Overly Sensitive) signalling pathway > SOS3-SOS2 signalling
